Tetrahydrofolate interconversion in Symbiodinium microadriaticum

Class: One-carbon metabolism. Proteins placed by automatic annotation (unreviewed entries).

Member: glycine hydroxymethyltransferase (EC 2.1.2.1). Genes: SHM4 (AK812_SmicGene28291, A0A1Q9D502), SHM4 (AK812_SmicGene22208, A0A1Q9DKE8), SHM3 (AK812_SmicGene20746, A0A1Q9DPB9), AK812_SmicGene18233 (A0A1Q9DVQ0), SHM4 (AK812_SmicGene1126, A0A1Q9F4U2)
  (6R)-5,10-methylene-5,6,7,8-tetrahydrofolate + glycine + H2O = (6S)-5,6,7,8-tetrahydrofolate + L-serine [RHEA:15481]
Other members. Genes: AK812_SmicGene43864 (A0A1Q9C047)
